Organism: Thetidibacter halocola. Proteins placed by automatic annotation (unreviewed entries).

Sub-pathway: L-lysine from L-alpha-aminoadipate (fungal route)
Step 3 of 3: saccharopine dehydrogenase (NAD(+), L-lysine-forming) (EC 1.5.1.7). Genes: KB874_13595 (A0A8J7WCN1)
  L-saccharopine + NAD(+) + H2O = L-lysine + 2-oxoglutarate + NADH + H(+) [RHEA:12440]

Pathway: L-lysine biosynthesis via AAA pathway (amino-acid biosynthesis) in Thetidibacter halocola.
